Organism: Litoreibacter ponti. Proteins placed by automatic annotation (unreviewed entries).

Sub-pathway: (R)-lactate from methylglyoxal
Step 2 of 2: hydroxyacylglutathione hydrolase (EC 3.1.2.6). Genes: gloB (C8N43_0681, A0A2T6BIZ3)
  an S-(2-hydroxyacyl)glutathione + H2O = a 2-hydroxy carboxylate + glutathione + H(+) [RHEA:21864]

Pathway: methylglyoxal degradation (secondary metabolite metabolism) in Litoreibacter ponti.
